Organism: Homo sapiens

Components:
- UTP14C (U3 small nucleolar RNA-associated protein 14 homolog C, UniProt Q5TAP6)
- UTP14A (U3 small nucleolar RNA-associated protein 14 homolog A, UniProt Q9BVJ6)
- PNO1 (RNA-binding protein PNO1, UniProt Q9NRX1)
- ABCF2 (ATP-binding cassette sub-family F member 2, UniProt Q9UG63)

hu.MAP: huMAP3_08152.1
Evidence: machine learning method evidence used in automatic assertion (ECO:0008004)

Complex: Predicted complex ABCF2-PNO1-UTP14A-UTP14C
Complex Portal accession: CPX-12654